Organism: Canis lupus familiaris
Source: TargetScanHuman 8.0
Method: default predictions from seed matches in 3' UTRs; a lower score predicts stronger repression; sites lie in this species' sequence aligned to the human 3' UTR, and genes are matched by the human symbol

Cumulative weighted context++ score -0.4 or lower (106):
ABCB9, APBA1, ARK2C, AVL9, B3GNT5, BBC3, BCL2L11, C10orf62, C8orf58, CALCR, CAMK2B, CCDC85C, CCT3, CDC14A, CDH7, CDKN1B, CITED4, CLLU1, DALRD3, DAZAP1, DENND10, DNAJB12, EBI3, FAM78B, FBXW4,
FCGRT, FGF11, FST, GBA2, GNE, GPAT3, GPRASP1, H2AFX, HNF1B, HNRNPA1, IL1A, KAT7, KBTBD4, KCNC3, KCNIP1, KCNK2, KLHL3, LIMD2, LMBR1L, MAPK7, MARCHF3, MARCKSL1, MARK4, MBD6, MBOAT1,
MIDN, MIX23, MNT, MRC2, MROH8, MRPL34, MYPN, NAPRT, NEFM, NFASC, NFATC2IP, NFXL1, NIPSNAP1, NR6A1, PER2, PIM2, PLEKHO2, PLOD2, PNPO, POLR3H, POPDC1, RAB4B, RAP1A, RAP1B, RAP2C,
REEP2, RHBDL1, RNF115, RNF138, SERTAD1, SLC19A2, SLC25A39, SLCO2B1, SNN, SSR1, STC2, STRADB, TCF7, TMEM115, TMEM161B, TNFRSF19, TRAPPC6A, TRIM55, TRPC4AP, TSC22D2, TSPAN14, UBALD2, UGCG, USP2, VAMP5,
VCPIP1, VPS25, VSTM4, ZNF217, ZNF654, ZNF740

Score from -0.4 to -0.2 (230):
CREBL2, PKLR, SLC23A3, KCTD21, GTF2E1, PURA, MMP16, FURIN, ELF3, CSF1R, PIANP, WNT2B, CCL22, MOB3B, VTI1A, GAL3ST3, LHPP, PIM1, HAS3, ETS1, ZXDA, ARPC4-TTLL3, CXXC1, DIO3, CBLN3,
YBX2, DND1, SLC68A1, VGLL3, POMGNT1, RBBP4, AC002472.13, SAMD4B, CDX2, DENND2C, MRTFB, LYVE1, DUSP16, CD164L2, ZCCHC24, SACK1F, RMI2, ARHGAP19-SLIT1, CCDC117, PTGFRN, APPL2, DLGAP4, MMP14, ACBD4, OGT,
KLHL1, SCRT2, NAGA, TBC1D22B, SOCS6, FLAD1, MTMR14, MXI1, YOD1, MEGT1, SFXN5, EPHA8, GDF11, TTC17, NREP, RAB8A, CSRNP1, TRPM6, CMTM4, SUV420H2, TAOK1, TSPAN33, AGFG2, SOX7, GSK3B,
LOX, RAB3D, LY6G6D, AREL1, ACVR1B, RBM27, CNOT6, SP6, SOST, TMEM75, KIAA1614, ZNF572, BCL2L2, CDKN1C, PTPRD, NR5A1, RNF2, FGFR3, TMEM161A, PTPRF, CSK, MOB1B, FAM20B, CACHD1, NKAP,
TAF7L, LY6G6F, PPP2R2D, G6PD, TMEM178B, PTAFR, C8orf46, MCUR1, FSCN1, MATR3, STX6, GRIP1, KRT71, PSKH1, ARID5B, EDA, ERBB3, GBX2, ZNF395, MYO18A, ADAMTSL2, CTU2, C1QTNF1, ATAD2B, DYRK2,
NAIF1, SIAH3, KIAA0226, SEMA4B, KPNA3, AP1M2, TMED8, MIA3, SNTB1, C10orf54, PKDCC, KCTD2, GUCD1, ATXN7L3, PRKCH, RPS6KB1, PXK, CIRBP, PTGER4, LRFN2, SEMA4A, NEUROD1, FBXL19, MLEC, LRRC58,
C16orf59, IFFO2, QTMAN, ENTPD6, C1orf106, GPR61, B3GNT1, SEMA4G, PCDH10, RNF40, FOXN1, NOVA2, CLMP, SESN1, S100A11, UBTF, CDV3, ELL, RNF11, PLK3, KLHL18, RASD2, HAP1, DNAH10OS, KIAA0087,
WNT8B, LYRM1, SELENBP1, LAMTOR4, ANKRD65, NDST1, SBK1, STX5, RAB5B, PRSS8, CCL4, AP5S1, SPTLC2, TOP1, AMOTL2, MAPKAPK2, DAGLA, SH3BGRL3, TRIM71, REEP1, ADORA2A, NSD2, RCN3, KRT80, IRF1,
ICAM1, RASA1, PML, SLC12A3, PIGS, CCL4L1, UQCC1, GPR88, OXLD1, SNCAIP, PPP1R16B, DIRAS1, PLCL2, MOB3C, AGPAT3, UCK1, CCNC, RNF24, S1PR1, C16orf70, EBF4, PTPN9, OTUD5, RANBP10, SIRPA,
PRSS27, PADI1, CD28, AP1AR, NEK4

Score weaker than -0.2, or not scored (380):
ABCG8, ABHD15, ABRAXAS2, ACACB, ACAN, ADAM12, ADAM19, ADAMTS14, ADCY9, ADCYAP1R1, ADD1, ADD3, ADGRG5, AGO1, AGO3, AGO4, AGPS, AHCY, AKAP5, AL590483.1, ANAPC15, ANGEL1, ANK3, ANKRD52, ANXA6,
AP2B1, AQR, ARFGEF1, ARHGAP19, ARHGAP26, ARHGAP44, ARID2, ARID3A, ARSB, ATL2, ATP2A2, ATP2B1, ATP6V0A2, ATXN1L, AXL, B3GALT5, B4GALT5, BACE1, BCAS3, BCAS4, BCKDK, BCL2L12, BET1L, BNIP3L, BRD1,
BSN, BTAF1, BZW1, C12orf43, C15orf39, C17orf85, C20orf112, C3orf65, C7, CALN1, CAMK2D, CARM1, CASTOR2, CCDC171, CCN4, CELF2, CEP135, CHD5, CHIC1, CHL1, CHST11, CLCN3, CLCN5, CLPP, CNNM4,
CNTFR, COL23A1, COMTD1, CRY2, CSNK1G1, CSRNP2, CTD-2207O23.12, CXADR, CXCR5, DCAF11, DCAF17, DCBLD2, DCHS1, DCP2, DCUN1D1, DCUN1D5, DDI2, DDN, DENND4B, DEPDC1B, DHX30, DKFZP761J1410, DLC1, DLL1, DNAJC16,
DNM3, DTNA, DUSP2, DUSP8, DVL3, EARS2, EBF2, EBF3, EDC3, EEF2K, EIF5, EML4, EML6, EPB41L1, ERC2, EVX1, EXOC5, EXOG, EYA4, FADS1, FAF1, FAM107B, FAM149B1, FAM168A, FAM168B,
FAM78A, FBXO24, FCRLB, FDXR, FREM2, FRK, FZD5, GAB2, GABBR2, GABRA4, GAD1, GAL3ST4, GARRE1, GAS7, GBA1, GCA, GDAP2, GIGYF1, GIT1, GK5, GMPPB, GPANK1, GPC4, GRAMD1B, GRHPR,
GRIK3, GRINA, HAUS5, HEMK1, HIC1, HIC2, HIF1AN, HIP1R, HMGB1, HOXC12, HSF1, IGF2BP1, IGFBP5, IGFN1, IL1R1, IL2RB, ILDR2, IMMT, INAFM1, INSIG1, KAT6A, KAT6B, KCNB1, KCNJ2, KDM5B,
KHK, KIAA1549L, KIAA2018, KIF21B, KIF2A, KLF6, KLHL15, KLHL24, KPNA4, LAMC1, LHFPL2, LIG3, LMNB2, LMTK2, LOC100856339, LOC487079, LPAR3, LRCH3, LRIG2, LSM14B, MAFG, MAGI1, MANBAL, MAPKBP1, MATN3,
MBD1, MBD5, MBNL3, MCC, MCTP2, MDGA1, MDN1, MED13, MED22, MEF2A, MEX3A, MMS19, MOCS1, MRPL45, MTHFR, MTMR3, MYLK, NAT10, NAV2, NCOA1, NDUFA7, NDUFAF4, NEDD4L, NEMP2, NET1,
NEURL1B, NFAT5, NFIB, NFIX, NID1, NLK, NME1, NPAT, NRP1, NRP2, NUDT21, NUF2, NUP210, OCIAD2, OSBP, PAK4, PALM, PARL, PCBP2, PCDH17, PDE3A, PDGFRA, PDP2, PELI3, PER1,
PEX19, PGM3, PHC1, PHLPP2, PIAS2, PIGV, PKHD1, PLAG1, PLEKHA3, PLEKHA6, PLEKHA8, PLEKHH2, PODNL1, PPIL6, PPM1D, PPP1R27, PPP1R9A, PRDM1, PRKRIP1, PROX1, PURB, RAB5C, RABGAP1L, RAD54L2, RALA,
RARG, RASGRF2, RASSF7, RBM23, RGP1, RGS9BP, RIMS2, RIT1, RNF114, RNF8, ROR1, RSBN1L, SBF2, SCEL, SCML1, SCML2, SCN3A, SDAD1, SEMA5A, SEMA7A, SERPINH1, SH2D4A, SH3PXD2A, SHROOM2, SKIDA1,
SLC12A6, SLC26A10, SLC34A2, SLC4A1, SLC7A6, SLC7A6OS, SLC8A1, SMAGP, SMARCD1, SMG6, SNAP91, SNX13, SOCS4, SP1, SPATS2L, SRCIN1, SREBF2, SRL, SRRM3, SSH3, STARD3, STRN, SVIP, SYS1, SZRD1,
SZT2, TBC1D9B, TCERG1, TENM1, TENT5A, TENT5C, TGFBR2, TGIF2, TGM2, TLL1, TLN2, TMEM184B, TMEM185B, TMEM50B, TMEM9, TMPRSS4, TNFSF9, TNKS, TOGARAM2, TOMM40, TP53INP1, TRANK1, TRIM24, TSHZ1, TSHZ2,
TSKU, TTC31, UBN2, UCK2, UTP25, VPS4A, VPS53, WAPL, WDR55, WDTC1, WIZ, WNK2, WNT4, WRNIP1, WSCD1, XIAP, XIRP1, XKR4, XPO4, ZBTB20, ZBTB44, ZC3H8, ZCCHC14, ZDHHC14, ZER1,
ZMYM3, ZNF24, ZNRF1, ZNRF3, ZXDB

microRNA family: miR-24 (seed GGCUCAG)
Members: cfa-miR-24 UGGCUCAGUUCAGCAGGAACAGG
